Organism: Xanthomonas hyacinthi. Proteins placed by automatic annotation (unreviewed entries).

Sub-pathway: CDP-diacylglycerol from sn-glycerol 3-phosphate
Step 1 of 3: glycerol-3-phosphate 1-O-acyltransferase (EC 2.3.1.15). Genes: plsB (XhyaCFBP1156_18195, A0A2S7ER78)
  sn-glycerol 3-phosphate + an acyl-CoA = a 1-acyl-sn-glycero-3-phosphate + CoA [RHEA:15325]
Step 2 of 3: 1-acylglycerol-3-phosphate O-acyltransferase (EC 2.3.1.51). Genes: XhyaCFBP1156_17215 (A0A2S7ES54)
  a 1-acyl-sn-glycero-3-phosphate + an acyl-CoA = a 1,2-diacyl-sn-glycero-3-phosphate + CoA [RHEA:19709]
Step 3 of 3: phosphatidate cytidylyltransferase (EC 2.7.7.41). Genes: XhyaCFBP1156_13085 (A0A2S7EV21)
  a 1,2-diacyl-sn-glycero-3-phosphate + CTP + H(+) = a CDP-1,2-diacyl-sn-glycerol + diphosphate [RHEA:16229]

Pathway: CDP-diacylglycerol biosynthesis (phospholipid metabolism) in Xanthomonas hyacinthi.
